Valine, leucine and isoleucine biosynthesis in Medicago truncatula
Subsystem of Path2Models BMID000000140520, a genome-scale metabolic model of Medicago truncatula. It holds 24 reactions and 12 genes.
The model assigns no subsystems; reactions are grouped by the KEGG pathway of their KEGG reaction, so a group may be only a fragment of its pathway. Arrows are two-way because the pipeline did not curate directions.

reaction | equation | compartment | EC | gene rule | PMID
R03898 | H2O + citraconate(2-) <-> D-erythro-3-methylmalate(2-) | intracellular | 4.2.1.35 | MTR_1g045750 | -
(2R,3S)-3-methylmalate:NAD+ oxidoreductase | NADH(2-) + CO(2) + 2-oxobutanoate <-> D-erythro-3-methylmalate(2-) + NAD(+) | intracellular | 1.1.1.85, 1.1.1.n5 | MTR_2g104610 | -
3-Isopropylmalate:NAD+ oxidoreductase | H(+) + NADH(2-) + (2S)-2-isopropyl-3-oxosuccinate(2-) <-> NAD(+) + (2R,3S)-3-isopropylmalate(2-) | intracellular | 1.1.1.85 | MTR_2g104610 | -
3-Isopropylmalate hydro-lyase | (2R,3S)-3-isopropylmalate(2-) <-> 2-isopropylmaleate(2-) + H2O | intracellular | 4.2.1.33 | MTR_1g045750 | -
2-Isopropylmalate hydro-lyase | (2S)-2-isopropylmalate(2-) <-> 2-isopropylmaleate(2-) + H2O | intracellular | 4.2.1.33 | MTR_1g045750 | -
L-leucine:NAD+ oxidoreductase (deaminating) | H(+) + NADH(2-) + NH4(+) + 4-methyl-2-oxopentanoate <-> L-leucine zwitterion + H2O + NAD(+) | intracellular | 1.4.1.9 | MTR_4g092580 or MTR_4g092590 or MTR_5g014960 | -
L-Leucine:2-oxoglutarate aminotransferase | 4-methyl-2-oxopentanoate + L-glutamate <-> L-leucine zwitterion + 2-oxoglutarate | intracellular | 2.6.1.42, 2.6.1.6, 2.6.1.67 | MTR_4g092580 or MTR_4g092590 or MTR_5g014960 | -
L-Valine:2-oxoglutarate aminotransferase | 3-methyl-2-oxobutanoate + L-glutamate <-> L-valine zwitterion + 2-oxoglutarate | intracellular | 2.6.1.42, 2.6.1.6 | MTR_4g092580 or MTR_4g092590 or MTR_5g014960 | -
L-Isoleucine:2-oxoglutarate aminotransferase | 2-oxoglutarate + L-isoleucine zwitterion <-> (S)-3-methyl-2-oxovalerate + L-glutamate | intracellular | 2.6.1.42, 2.6.1.67 | MTR_4g092580 or MTR_4g092590 or MTR_5g014960 | -
(R)-2,3-Dihydroxy-3-methylpentanoate hydro-lyase | H2O + (S)-3-methyl-2-oxovalerate <-> (2R,3R)-2,3-dihydroxy-3-methylpentanoate | intracellular | 4.2.1.9 | MTR_2g089340 | -
(R)-2,3-Dihydroxy-3-methylpentanoate:NADP+ oxidoreductase (isomerizing) | H(+) + (R)-3-hydroxy-3-methyl-2-oxopentanoate + NADPH <-> (2R,3R)-2,3-dihydroxy-3-methylpentanoate + NADP(+) | intracellular | 1.1.1.86 | MTR_4g079780 | -
(R)-2,3-Dihydroxy-3-methylbutanoate:NADP+ oxidoreductase (isomerizing) | H(+) + 3-hydroxy-3-methyl-2-oxobutanoate + NADPH <-> NADP(+) + 2,3-dihydroxy-3-methylbutanoate | intracellular | 1.1.1.86 | MTR_4g079780 | -
2,3-Dihydroxy-3-methylbutanoate hydro-lyase | 2,3-dihydroxy-3-methylbutanoate <-> H2O + 3-methyl-2-oxobutanoate | intracellular | 4.2.1.9 | MTR_2g089340 | -
acetyl-CoA:3-methyl-2-oxobutanoate C-acetyltransferase (thioester-hydrolysing, carboxymethyl-forming) | H2O + acetyl-CoA(4-) + 3-methyl-2-oxobutanoate <-> H(+) + CoA + (2S)-2-isopropylmalate(2-) | intracellular | 2.3.3.13, 4.1.3.12 | MTR_1g116500 | -
L-Valine:pyruvate aminotransferase | 3-methyl-2-oxobutanoate + L-alanine zwitterion <-> L-valine zwitterion + pyruvate | intracellular | 2.6.1.66 | MTR_4g092580 or MTR_4g092590 or MTR_5g014960 | -
pyruvate:2-oxobutanoate acetaldehydetransferase (decarboxylating) | H(+) + 2-oxobutanoate + pyruvate <-> (S)-2-hydroxy-2-ethyl-3-oxobutanoate + CO(2) | intracellular | 2.2.1.6, 4.1.3.18 | MTR_2g013120 or MTR_3g099190 or MTR_8g088600 | -
(S)-2-Aceto-2-hydroxybutanoate:NADP+ oxidoreductase (isomerizing) | (S)-2-hydroxy-2-ethyl-3-oxobutanoate <-> (R)-3-hydroxy-3-methyl-2-oxopentanoate | intracellular | 1.1.1.86, 5.4.99.3 | MTR_4g079780 | -
pyruvate:pyruvate acetaldehydetransferase (decarboxylating) | H(+) + 2 pyruvate <-> CO(2) + 2-acetyllactate | intracellular | 2.2.1.6, 4.1.3.18 | MTR_2g013120 or MTR_3g099190 or MTR_8g088600 | -
2-Acetolactate methylmutase | 3-hydroxy-3-methyl-2-oxobutanoate <-> 2-acetyllactate | intracellular | 1.1.1.86, 5.4.99.3 | MTR_4g079780 | -
R01652 | H(+) + (2S)-2-isopropyl-3-oxosuccinate(2-) <-> CO(2) + 4-methyl-2-oxopentanoate | intracellular | 1.1.1.85 | MTR_2g104610 | -
L-Valine:NAD+ oxidoreductase(deaminating) | H(+) + NADH(2-) + NH4(+) + 3-methyl-2-oxobutanoate <-> L-valine zwitterion + H2O + NAD(+) | intracellular | 1.4.1.23, 1.4.1.9 | MTR_4g092580 or MTR_4g092590 or MTR_5g014960 | -
L-Isoleucine:NAD+ oxidoreductase(deaminating) | H2O + L-isoleucine zwitterion + NAD(+) <-> H(+) + NADH(2-) + NH4(+) + (S)-3-methyl-2-oxovalerate | intracellular | 1.4.1.9 | MTR_4g092580 or MTR_4g092590 or MTR_5g014960 | -
L-threonine ammonia-lyase (2-oxobutanoate-forming) | NH4(+) + 2-oxobutanoate <-> L-threonine zwitterion | intracellular | 4.3.1.19 | MTR_1g061800 | -
(R)-2-Methylmalate hydro-lyase | H2O + citraconate(2-) <-> D-citramalate(2-) | intracellular | 4.2.1.35 | MTR_1g045750 | -

Genes: MTR_1g061800, MTR_4g092580, MTR_4g092590, MTR_5g014960, MTR_1g045750, MTR_2g104610, MTR_4g079780, MTR_1g116500, MTR_2g089340, MTR_2g013120, MTR_3g099190, MTR_8g088600